Organism: Salibacterium qingdaonense. Proteins placed by automatic annotation (unreviewed entries).

Sub-pathway: adenosylcobalamin from cob(II)yrinate a,c-diamide
Step 2 of 7: corrinoid adenosyltransferase (EC 2.5.1.17). Genes: SAMN04488054_11070 (A0A1I4M6X5)
  2 cob(II)alamin + reduced [electron-transfer flavoprotein] + 2 ATP = 2 adenosylcob(III)alamin + 2 triphosphate + oxidized [electron-transfer flavoprotein] + 3 H(+) [RHEA:28671]
  2 cob(II)yrinate a,c diamide + reduced [electron-transfer flavoprotein] + 2 ATP = 2 adenosylcob(III)yrinate a,c-diamide + 2 triphosphate + oxidized [electron-transfer flavoprotein] + 3 H(+) [RHEA:11528]

Pathway: adenosylcobalamin biosynthesis (cofactor biosynthesis) in Salibacterium qingdaonense.
